A KEGG organism pathway
Organism: Azospira inquinata (Prokaryotes > Bacteria > Betaproteobacteria > Azospira)
The steps and any description are KEGG's general ones. This genome's genes are matched to them by orthology.
Only part of this genome's gene assignments is listed here.

Reactions:
* L-Aspartate => 4-Phospho-L-aspartate. ATP + L-Aspartate <=> ADP + 4-Phospho-L-aspartate (R00480, EC 2.7.2.4). Catalysed by aspartate kinase: Azoinq_13345.
* Sulfate => Adenylyl sulfate. ATP + Sulfate <=> Diphosphate + Adenylyl sulfate (R00529, EC 2.7.7.4). Catalysed by sulfate adenylyltransferase subunit 1: cysN (Azoinq_01960); sulfate adenylyltransferase subunit 2: cysD (Azoinq_01955).
* Pyruvate + L-Aspartate 4-semialdehyde => (2S,4S)-4-Hydroxy-2,3,4,5-tetrahydrodipicolinate. L-Aspartate 4-semialdehyde + Pyruvate <=> (2S,4S)-4-Hydroxy-2,3,4,5-tetrahydrodipicolinate + H2O (R10147, EC 4.3.3.7). Catalysed by 4-hydroxy-tetrahydrodipicolinate synthase: Azoinq_12525.
* (2S,4S)-4-Hydroxy-2,3,4,5-tetrahydrodipicolinate => 2,3,4,5-Tetrahydrodipicolinate. 2,3,4,5-Tetrahydrodipicolinate + NAD+ + H2O <=> (2S,4S)-4-Hydroxy-2,3,4,5-tetrahydrodipicolinate + NADH + H+ (R04198, EC 1.17.1.8). Catalysed by 4-hydroxy-tetrahydrodipicolinate reductase: dapB (Azoinq_12075).
* (2S,4S)-4-Hydroxy-2,3,4,5-tetrahydrodipicolinate => 2,3,4,5-Tetrahydrodipicolinate. 2,3,4,5-Tetrahydrodipicolinate + NADP+ + H2O <=> (2S,4S)-4-Hydroxy-2,3,4,5-tetrahydrodipicolinate + NADPH + H+ (R04199, EC 1.17.1.8). Catalysed by 4-hydroxy-tetrahydrodipicolinate reductase: dapB.
* (S)-4-Hydroxymandelate => 4-Hydroxyphenylglyoxylate. (S)-4-Hydroxymandelate + Oxygen <=> 4-Hydroxyphenylglyoxylate + Hydrogen peroxide (R06633, EC 1.1.3.46). Catalysed by 4-hydroxymandelate oxidase: Azoinq_10760.

Other genes on the map:
* asd (Azoinq_11850): aspartate-semialdehyde dehydrogenase [K00133; EC 1.2.1.11]

The pathway described above: Monobactam biosynthesis - Azospira inquinata
KEGG pathway aiq00261
Class: Metabolism > Biosynthesis of other secondary metabolites
